Reactions with no subsystem in Actinomyces europaeus UMB0652 ERR1203664 17957 1 76 1
Subsystem of AGORA2 Actinomyces europaeus UMB0652 ERR1203664 17957 1 76 1, a genome-scale metabolic model of Actinomyces europaeus UMB0652 ERR1203664 17957 1 76 1, version 2.01. It holds 11 reactions and 28 genes.

1. ATP synthase (four protons for one ATP) (ATPS4), EC 3.6.3.14
   ADP [cytosol] + 4 H+ [extracellular space] + phosphate [cytosol] → ATP [cytosol] + H2O [cytosol] + 3 H+ [cytosol]
   Genes: CJ185_RS03490 and CJ185_RS03480 and CJ185_RS03475 and CJ185_RS03485 and unknown genes and CJ185_RS03495

2. cytochrome oxidase bd (ubiquinol-8: 2 protons) (CYTBD), EC 1.10.3.14
   2 H+ [cytosol] + 0.5 O2 [cytosol] + Ubiquinol-8 [cytosol] → H2O [cytosol] + 2 H+ [extracellular space] + Ubiquinone-8 [cytosol]
   Genes: (CJ185_RS08605 and CJ185_RS08600) or ((CJ185_RS02370 or CJ185_RS08390) and unknown genes or (CJ185_RS08615 and unknown genes and CJ185_RS08610 and unknown gene)

3. cytochrome oxidase bd (menaquinol-8: 2 protons) (CYTBD2), EC 1.10.3.12
   2 H+ [cytosol] + Menaquinol 8 [cytosol] + 0.5 O2 [cytosol] → H2O [cytosol] + 2 H+ [extracellular space] + Menaquinone 8 [cytosol]
   Genes: CJ185_RS08600 or CJ185_RS08605 or (CJ185_RS02370 or CJ185_RS08390)

4. bio1
   0.0030965 10-Formyltetrahydrofolate + 0.0030965 2-Demethylmenaquinone 8 + 0.0030965 5-Methyltetrahydrofolate + 0.0030965 acyl carrier protein + 0.025011 Peptidoglycan polymer (n subunits) + 0.0030965 Adenosylcobalamin + 0.42793 L-alanine + 0.0030965 S-Adenosyl-L-methionine + 0.2467 L-arginine + 0.20083 L-asparagine + 0.20083 L-aspartate + 40.1102 ATP + 0.0030965 calcium(2+) + 0.0030965 Chloride + 0.010648 cardiolipin (tetraoctadecanoyl, n-C18:0) + 0.010648 cardiolipin (14-methyl-hexadecanoyl, anteiso-C17) + 0.010648 cardiolipin (15-methyl-hexadecanoyl, iso-C17) + 0.0030965 CoA + 0.0030965 Co2+ + 0.084104 CTP + 0.0030965 Cu2+ + 0.076147 L-cysteine + 0.014001 dATP + 0.018038 dCTP + 0.018038 dGTP + DNA replication + 0.014001 dTTP + 0.0030965 FAD + 0.0030965 Fe2+ + 0.0030965 Fe3+ + 0.21909 L-glutamine + 0.21909 L-glutamate + 0.50987 Glycine + 0.001806 glycerol teichoic acid (n=45), linked, unsubstituted + 0.001806 glycerol teichoic acid (n=45), linked, D-ala substituted + 0.001806 glycerol teichoic acid (n=45), linked, glucose substituted + 0.0030965 Reduced glutathione + 0.13541 GTP + 35.5403 H2O + 0.079264 L-histidine + 0.2418 L-isoleucine + 0.0030965 potassium + 0.37539 L-leucine + 0.28544 L-lysine + 0.1278 L-methionine + 0.0030965 magnesium + 0.0030965 Mn2+ + 0.0030965 Menaquinone 8 + 0.0030965 NAD+ + 0.0030965 NADP+ + 0.010648 phosphatidylethanolamine (dioctadecanoyl, n-C18:0) + 0.010648 Phosphatidylethanolamine (14-methyl-hexadecanoyl, anteiso-C17) + 0.010648 Phosphatidylethanolamine (15-methyl-hexadecanoyl, iso-C17) + 0.010648 Phosphatidylglycerol (dioctadecanoyl, n-C18:0) + 0.010648 Phosphatidylglycerol (14-methyl-hexadecanoyl, anteiso-C17) + 0.010648 Phosphatidylglycerol (15-methyl-hexadecanoyl, iso-C17) + 0.15452 L-phenylalanine + 0.0030965 Protoheme + 0.18435 L-proline + Protein biosynthesis + 0.0030965 Putrescine + 0.0030965 Pyridoxal 5-phosphate + 0.0030965 Ubiquinone-8 + 0.0030965 Riboflavin + RNA transcription + 0.17946 L-serine + 0.0030965 Siroheme + 0.0030965 sulfate + 0.0030965 Spermidine + 0.001885 minor teichoic acid (acetylgalactosamine glucose phosphate, n=30) + 0.0030965 5,6,7,8-Tetrahydrofolate + 0.0030965 Thiamine diphosphate + 0.21107 L-threonine + 0.047202 L-tryptophan + 0.12068 L-tyrosine + 0.025011 Undecaprenyl diphosphate + 0.090832 UTP + 0.35223 L-valine + 0.0030965 Zinc → 0.025011 Peptidoglycan polymer (n-1 subunits) + 40 ADP + 0.0030965 apoprotein + Produced biomass + 0.0030965 Cobinamide + 0.0030965 5,6-Dimethylbenzimidazole + 40 H+ + 39.9969 phosphate + 0.4846 Diphosphate  (cytosol)

5. Dimethyl sulfoxide reductase (Menaquinol 8) (DMSOR1), EC 1.8.5.3
   Dimethyl sulfoxide + Menaquinol 8 → Dimethyl sulfide + H2O + Menaquinone 8  (cytosol)
   Genes: CJ185_RS03350 and CJ185_RS03340 and CJ185_RS03345

6. Dimethyl sulfoxide reductase (Demethylmenaquinol 8) (DMSOR2), EC 1.8.5.3
   2-Demethylmenaquinol 8 + Dimethyl sulfoxide → 2-Demethylmenaquinone 8 + Dimethyl sulfide + H2O  (cytosol)
   Genes: CJ185_RS03350 and CJ185_RS03345 and CJ185_RS03340

7. frdo (FRDO), EC 1.18.1.2
   Reduced ferredoxin + NADP+ → Oxidized ferredoxin + H+ + NADPH  (cytosol)
   Genes: CJ185_RS02025

8. hydrogenase (ubiquinone-8: 2 protons) (HYD1), EC 1.12.99.6
   Hydrogen [cytosol] + 2 H+ [cytosol] + Ubiquinone-8 [cytosol] → 2 H+ [extracellular space] + Ubiquinol-8 [cytosol]
   Genes: unknown genes and CJ185_RS08600 and unknown genes

9. NADH dehydrogenase (ubiquinone-8 & 3.5 protons) (NADH6), EC 1.6.5.3
   4.5 H+ [cytosol] + NADH [cytosol] + Ubiquinone-8 [cytosol] → 3.5 H+ [extracellular space] + NAD+ [cytosol] + Ubiquinol-8 [cytosol]
   Genes: CJ185_RS01950 and unknown gene and CJ185_RS02010 and CJ185_RS01995 and CJ185_RS01965 and CJ185_RS01985 and CJ185_RS01975 and CJ185_RS01955 and CJ185_RS01990 and CJ185_RS02000 and CJ185_RS02005 and CJ185_RS02015 and CJ185_RS01960 and CJ185_RS01980

10. Trimethylamine N-oxide reductase (menaquinol 8) (TMAOR1), EC 1.6.6.9
   H+ + Menaquinol 8 + Trimethylamine N-oxide → H2O + Menaquinone 8 + trimethylamine  (cytosol)
   Genes: CJ185_RS03340 and CJ185_RS03345 and CJ185_RS03350

11. Trimethylamine N-oxide reductase (demethylmenaquinol 8) (TMAOR2), EC 1.6.6.9
   2-Demethylmenaquinol 8 + H+ + Trimethylamine N-oxide → 2-Demethylmenaquinone 8 + H2O + trimethylamine  (cytosol)
   Genes: CJ185_RS03350 and CJ185_RS03345 and CJ185_RS03340